Organism: Polaribacter reichenbachii. Proteins placed by automatic annotation (unreviewed entries).

Sub-pathway: FMN from riboflavin (ATP route)
Step 1 of 1: riboflavin kinase (EC 2.7.1.26); FAD synthase (EC 2.7.7.2). Genes: LPB301_10885 (A0A1B8TUI9)
  riboflavin + ATP = FMN + ADP + H(+) [RHEA:14357]
  FMN + ATP + H(+) = FAD + diphosphate [RHEA:17237]

Pathway: FMN biosynthesis (cofactor biosynthesis) in Polaribacter reichenbachii.
